# Glutathione metabolism - Aerosticca soli
KEGG pathway rbd00480
Organism: Aerosticca soli (Prokaryotes > Bacteria > other Gammaproteobacteria > Aerosticca)
The steps and any description are KEGG's general ones. This genome's genes are matched to them by orthology.
Only part of this genome's gene assignments is listed here.
Class: Metabolism > Metabolism of other amino acids

[Glutathione biosynthesis, glutamate => glutathione (module M00118, complete in this genome)]
Step 1: L-Glutamate => gamma-L-Glutamyl-L-cysteine. ATP + L-Glutamate + L-Cysteine <=> ADP + Orthophosphate + gamma-L-Glutamyl-L-cysteine (R00894, EC 6.3.2.2). Catalysed by glutamate---cysteine ligase: ALSL_2632.
Step 2: gamma-L-Glutamyl-L-cysteine => Glutathione. ATP + gamma-L-Glutamyl-L-cysteine + Glycine <=> ADP + Orthophosphate + Glutathione (R00497, EC 6.3.2.3). Catalysed by glutathione synthase: ALSL_1447.

[Further reactions]
* 5-Oxoproline => L-Glutamate. ATP + 5-Oxoproline + 2 H2O <=> ADP + Orthophosphate + L-Glutamate (R00251, EC 3.5.2.9). Catalysed by 5-oxoprolinase (ATP-hydrolysing) subunit A: ALSL_0090; 5-oxoprolinase (ATP-hydrolysing) subunit B: ALSL_0088; 5-oxoprolinase (ATP-hydrolysing) subunit C: ALSL_0089.
* NADPH + Glutathione disulfide => NADP+ + Glutathione. 2 Glutathione + NADP+ <=> Glutathione disulfide + NADPH + H+ (R00115, EC 1.8.1.7). Catalysed by glutathione reductase (NADPH): ALSL_1387.
* Glutathione => Glutathione disulfide. Hydrogen peroxide + 2 Glutathione <=> Glutathione disulfide + 2 H2O (R00274, EC 1.11.1.9). Catalysed by glutathione peroxidase: ALSL_0950.
* Glutathione => Cys-Gly + L-Glutamate. Glutathione + H2O <=> Cys-Gly + L-Glutamate (R00494, EC 3.4.19.13). Catalysed by gamma-glutamyltranspeptidase / glutathione hydrolase: ALSL_2413.
* Cys-Gly => Glycine + L-Cysteine. Cys-Gly + H2O <=> L-Cysteine + Glycine (R00899, EC 3.4.11.1, 3.4.11.2). Catalysed by leucyl aminopeptidase: ALSL_0262, ALSL_2220; aminopeptidase N: ALSL_0308.
* Glutathione + L-Amino acid => (5-L-Glutamyl)-L-amino acid + Cys-Gly. Glutathione + L-Amino acid <=> Cys-Gly + (5-L-Glutamyl)-L-amino acid (R01262, EC 2.3.2.2). Catalysed by gamma-glutamyltranspeptidase / glutathione hydrolase: ALSL_2413.
* RX + Glutathione => R-S-Glutathione. RX + Glutathione <=> Halide + R-S-Glutathione (R03522, EC 2.5.1.18). Catalysed by glutathione S-transferase: ALSL_0139, ALSL_0640, ALSL_1079, ALSL_1589, ALSL_1998, ALSL_2548.
* R-S-Glutathione => R-S-Cysteinylglycine + L-Glutamate. R-S-Glutathione + H2O <=> R-S-Cysteinylglycine + L-Glutamate (R03916, EC 2.3.2.2). Catalysed by gamma-glutamyltranspeptidase / glutathione hydrolase: ALSL_2413.
* R-S-Cysteinylglycine => S-Substituted L-cysteine + Glycine. R-S-Cysteinylglycine + H2O <=> S-Substituted L-cysteine + Glycine (R04951, EC 3.4.11.1, 3.4.11.2). Catalysed by leucyl aminopeptidase: ALSL_0262, ALSL_2220; aminopeptidase N: ALSL_0308.
* NADP+ => NADPH. Isocitrate + NADP+ <=> 2-Oxoglutarate + CO2 + NADPH + H+ (R00267, EC 1.1.1.42). Catalysed by isocitrate dehydrogenase: ALSL_0127.
* NADP+ => NADPH. 6-Phospho-D-gluconate + NADP+ <=> D-Ribulose 5-phosphate + CO2 + NADPH + H+ (R01528, EC 1.1.1.44). Catalysed by 6-phosphogluconate dehydrogenase: ALSL_0107, ALSL_0190.
* NADP+ => NADPH. beta-D-Glucose 6-phosphate + NADP+ <=> D-Glucono-1,5-lactone 6-phosphate + NADPH + H+ (R02736, EC 1.1.1.363, 1.1.1.49). Catalysed by glucose-6-phosphate 1-dehydrogenase: ALSL_0191, ALSL_2563.
* Putrescine => Spermidine. S-Adenosylmethioninamine + Putrescine <=> 5'-Methylthioadenosine + Spermidine (R01920, EC 2.5.1.16). Catalysed by spermidine synthase: ALSL_0059.
* Cadaverine => Aminopropylcadaverine. S-Adenosylmethioninamine + Cadaverine <=> 5'-Methylthioadenosine + Aminopropylcadaverine (R08359, EC 2.5.1.16). Catalysed by spermidine synthase: ALSL_0059.

[Modules complete in this genome]
* Glutathione biosynthesis, glutamate => glutathione (M00118)
